Pathway: Vitamin B6 metabolism - Tahibacter amnicola
KEGG pathway tamn00750
Organism: Tahibacter amnicola (Prokaryotes > Bacteria > other Gammaproteobacteria > Tahibacter)
Genes are placed on KEGG's reference pathway by orthology. The organism may not use every step.
Class: Metabolism > Metabolism of cofactors and vitamins

Pyridoxal phosphate biosynthesis, erythrose-4P => pyridoxal-P (module M00124, partly present)
1. D-Erythrose 4-phosphate <=> 4-Phospho-D-erythronate. Reaction R01825. No gene is listed for this step.
2. 4-Phospho-D-erythronate <=> 2-Oxo-3-hydroxy-4-phosphobutanoate. Reaction R04210. No gene is listed for this step.
3. 2-Oxo-3-hydroxy-4-phosphobutanoate <=> O-Phospho-4-hydroxy-L-threonine. O-Phospho-4-hydroxy-L-threonine + 2-Oxoglutarate <=> 2-Oxo-3-hydroxy-4-phosphobutanoate + L-Glutamate (R05085, EC 2.6.1.52). Catalysed by phosphoserine aminotransferase: serC (N4264_18125).
4. O-Phospho-4-hydroxy-L-threonine => 2-Amino-3-oxo-4-phosphonooxybutyrate. O-Phospho-4-hydroxy-L-threonine + NAD+ <=> 2-Amino-3-oxo-4-phosphonooxybutyrate + NADH + H+ (R05681, EC 1.1.1.262). Catalysed by 4-hydroxythreonine-4-phosphate dehydrogenase: pdxA (N4264_22315).
5. 2-Amino-3-oxo-4-phosphonooxybutyrate => 3-Amino-2-oxopropyl phosphate. 2-Amino-3-oxo-4-phosphonooxybutyrate <=> 3-Amino-2-oxopropyl phosphate + CO2 (R07406, EC 1.1.1.262). Catalysed by 4-hydroxythreonine-4-phosphate dehydrogenase: pdxA.
6. 3-Amino-2-oxopropyl phosphate => Pyridoxine phosphate. 3-Amino-2-oxopropyl phosphate + 1-Deoxy-D-xylulose 5-phosphate <=> Pyridoxine phosphate + Orthophosphate + 2 H2O (R05838, EC 2.6.99.2). Catalysed by pyridoxine 5-phosphate synthase: N4264_01835.
7. Pyridoxine phosphate => Pyridoxal phosphate. Pyridoxine phosphate + Oxygen <=> Hydrogen peroxide + Pyridoxal phosphate (R00278, EC 1.4.3.5). Catalysed by pyridoxamine 5'-phosphate oxidase: pdxH (N4264_06735).

Further reactions
* O-Phospho-4-hydroxy-L-threonine => 4-Hydroxy-L-threonine. O-Phospho-4-hydroxy-L-threonine + H2O <=> 4-Hydroxy-L-threonine + Orthophosphate (R05086, EC 4.2.3.1). Catalysed by threonine synthase: thrC (N4264_09255).
* Pyridoxine <=> Pyridoxal. Pyridoxine + Oxygen <=> Pyridoxal + Hydrogen peroxide (R01711, EC 1.4.3.5). Catalysed by pyridoxamine 5'-phosphate oxidase: pdxH.
* Pyridoxamine phosphate => Pyridoxal phosphate. Pyridoxamine phosphate + H2O + Oxygen <=> Pyridoxal phosphate + Ammonia + Hydrogen peroxide (R00277, EC 1.4.3.5). Catalysed by pyridoxamine 5'-phosphate oxidase: pdxH.
* Pyridoxamine <=> Pyridoxal. Pyridoxamine + H2O + Oxygen <=> Pyridoxal + Ammonia + Hydrogen peroxide (R01710, EC 1.4.3.5). Catalysed by pyridoxamine 5'-phosphate oxidase: pdxH.
